Organism: Thellungiella parvula
Source: PlantRegMap
Method: promoter scan with the factor's binding motif, no further support

Genes with the motif in their promoter (266):
Tp1g18270, Tp7g18450, Tp5g32580, Tp7g15710, Tp2g28270, Tp3g15800, Tp7g18320, Tp2g17740, Tp3g03430, Tp6g38760, Tp4g21330, Tp6g24120, Tp2g12680, Tp1g26990, Tp2g05840, Tp6g39990, Tp7g01650, Tp5g12860, Tp6g37980, Tp5g12670, Tp6g30440, Tp5g35210, Tp2g28130, Tp3g18330, Tp4g28310,
Tp3g00690, Tp1g15930, Tp1g40330, Tp7g22660, Tp6g03080, Tp6g04510, Tp7g20350, Tp2g00810, Tp1g17810, Tp2g22360, Tp1g20900, Tp7g16860, Tp7g21150, Tp2g01990, Tp2g10320, Tp7g11650, Tp2g25910, Tp3g20800, Tp4g04810, Tp7g16750, Tp6g18180, Tp6g02100, Tp4g22410, Tp1g21780, Tp6g27770,
Tp5g31140, Tp7g09680, Tp6g07900, Tp2g23170, Tp7g20640, Tp3g16150, Tp2g06550, Tp4g08750, Tp6g08640, Tp7g00130, Tp7g05490, Tp4g21340, Tp6g23420, Tp1g15060, Tp3g17090, Tp7g14710, Tp5g00890, Tp3g07610, Tp7g33110, Tp4g15710, Tp6g35280, Tp6g06100, Tp4g19450, Tp1g05570, Tp2g17620,
Tp7g34910, Tp1g01910, Tp2g12140, Tp1g24150, Tp4g12120, Tp2g30760, Tp4g27750, Tp5g02450, Tp3g00680, Tp5g33150, Tp1g24950, Tp6g36270, Tp5g23080, Tp7g02190, Tp3g21420, Tp6g40460, Tp4g11610, Tp3g01800, Tp1g15070, Tp1g14440, Tp2g23390, Tp5g02130, Tp3g22850, Tp4g00630, Tp7g30830,
Tp6g15100, Tp2g16770, Tp4g02500, Tp7g21730, Tp1g27910, Tp6g33300, Tp3g14720, Tp6g05290, Tp6g11280, Tp7g24120, Tp2g00270, Tp6g40270, Tp5g25990, Tp1g24410, Tp5g30520, Tp6g06480, Tp4g29330, Tp4g19120, Tp6g15890, Tp5g13030, Tp7g12120, Tp1g13260, Tp3g18430, Tp7g25320, Tp6g40920,
Tp3g09580, Tp1g19900, Tp1g38680, Tp6g09610, Tp1g28050, Tp1g08200, Tp5g33260, Tp6g05610, Tp5g31170, Tp5g32750, Tp7g25130, Tp5g23820, Tp7g14050, Tp6g24690, Tp1g07540, Tp7g27320, Tp5g08280, Tp4g01400, Tp4g27610, Tp1g29370, Tp1g26980, Tp5g34580, Tp1g13590, Tp3g05140, Tp7g22260,
Tp6g01790, Tp7g22740, Tp2g28710, Tp1g40000, Tp4g22060, Tp1g13310, Tp1g38530, Tp5g25570, Tp5g35230, Tp1g20930, Tp4g19610, Tp6g24830, Tp1g17500, Tp6g01020, Tp6g36350, Tp3g18290, Tp5g12060, Tp7g23970, Tp4g22880, Tp5g13590, Tp1g38500, Tp2g11260, Tp1g02630, Tp6g26320, Tp3g18060,
Tp6g20620, Tp7g28960, Tp4g23010, Tp4g12270, Tp5g01600, Tp4g24720, Tp4g18610, Tp2g00330, Tp1g23780, Tp7g13050, Tp7g36810, Tp4g28230, Tp7g00900, Tp6g31630, Tp5g15250, Tp3g21760, Tp6g32960, Tp7g30120, Tp7g22310, Tp5g04130, Tp3g19710, Tp3g28510, Tp3g10160, Tp6g31720, Tp1g24910,
Tp1g16180, Tp4g00710, Tp6g01930, Tp6g31170, Tp4g15760, Tp6g00550, Tp2g18600, Tp3g03000, Tp3g14690, Tp1g20610, Tp1g34070, Tp6g15690, Tp2g21540, Tp2g25340, Tp4g13750, Tp2g09730, Tp6g00230, Tp5g23640, Tp1g20560, Tp4g29930, Tp7g17610, Tp3g27650, Tp2g08920, Tp5g32510, Tp4g27760,
Tp5g02440, Tp7g19730, Tp3g02140, Tp5g10890, Tp3g00970, Tp5g06730, Tp7g05300, Tp1g02460, Tp6g25300, Tp3g21410, Tp1g40890, Tp4g18620, Tp6g21000, Tp6g38020, Tp3g18140, Tp6g00340, Tp7g31340, Tp1g38260, Tp5g19240, Tp1g10560, Tp1g18650, Tp6g33030, Tp2g05670, Tp2g08780, Tp1g20940,
Tp3g17630, Tp4g23270, Tp2g22050, Tp7g23530, Tp2g00920, Tp2g18240, Tp4g10490, Tp5g01610, Tp7g13020, Tp5g27790, Tp1g01500, Tp1g09940, Tp4g14660, Tp4g10410, Tp2g04420, Tp4g19790

Regulon: Tp3g00140 targets
